Target: Ltb4r2
Organism: Mus musculus (translated from human by orthology)
Identifier: Q9JJL9
Protein name: Leukotriene B4 receptor 2

Regulation collected from pathway and interaction resources:
- Akt1 (RAC-alpha serine/threonine-protein kinase) acts on Ltb4r2 [PhosphoSite, SIGNOR, iPTMnet; PMID 22044535, 23928309]
- Phosphorylation at Thr324 by Akt1 [PhosphoSite, SIGNOR; PMID 22044535]